Organism: Rattus norvegicus

Receptors in cell-cell communication lists:
- Bdkrb1 (B1 bradykinin receptor): listed by ConnectomeDB2025; inferred from the human pair; PMID 10422787, 34518695, 8063797, 9111052
- Bdkrb2 (B2 bradykinin receptor): listed by ConnectomeDB2025; inferred from the human pair; PMID 34518695, 35132089, 8302267
- Gp1ba: listed by ConnectomeDB2025; inferred from the human pair; PMID 9269768
- Itgam: listed by ConnectomeDB2025; inferred from the human pair; PMID 10845911
- Itgb2: listed by ConnectomeDB2025; inferred from the human pair; PMID 10845911
- Plaur (Urokinase plasminogen activator surface receptor): listed by ConnectomeDB2025; inferred from the human pair; PMID 14764580
- Rxfp4: listed by ConnectomeDB2025; inferred from the human pair; PMID 14530218

Ligand: Kng2l1